Organism: Brassica napus
Source: MapMan bin assignment (PLAZA 5.0)

Genes assigned to this bin (33):
A01p35740, A02p00160, A02p12340, A02p15330, A02p33980, A03p04260, A03p40790, A05p30900, A06p31460, A06p42620, A07p28210, A07p35150, A07p42540, A10p27650, C01p45480, C02p00540, C02p00560, C02p04070, C02p25180, C02p52300, C03p04700, C03p49670, C03p61500, C04p37640, C05p46830,
C06p31650, C06p31660, C06p41120, C06p51110, C07p34490, C07p34520, C09p09950, C09p67710

MapMan bin: Phytohormone action > signalling peptides > NCRP (non-cysteine-rich-peptide) category > IDL-peptide activity > IDA/IDL-precursor polypeptide
Identifier: 11.10.1.5.1
Parent bin: Phytohormone action > signalling peptides > NCRP (non-cysteine-rich-peptide) category > IDL-peptide activity
